# Carbon fixation pathways in prokaryotes - Anaerocolumna sedimenticola
KEGG pathway anr00720
Organism: Anaerocolumna sedimenticola (Prokaryotes > Bacteria > Clostridia > Anaerocolumna)
Derived from the reference map by orthology, which does not show that the pathway is active here.
Class: Metabolism > Energy metabolism

[Phosphate acetyltransferase-acetate kinase pathway, acetyl-CoA => acetate (module M00579, complete in this genome)]
(1) Acetyl-CoA <=> Acetyl phosphate. Acetyl-CoA + Orthophosphate <=> CoA + Acetyl phosphate (R00230, EC 2.3.1.8). Catalysed by phosphate acetyltransferase: pta (Ana3638_18310); putative phosphotransacetylase: pduL (Ana3638_14605).
(2) Acetyl phosphate <=> Acetate. ATP + Acetate <=> ADP + Acetyl phosphate (R00315, EC 2.7.2.1). Catalysed by acetate kinase: Ana3638_18305.

[Further reactions]
- Acetyl-CoA => Malonyl-CoA. ATP + Acetyl-CoA + HCO3- <=> ADP + Orthophosphate + Malonyl-CoA (R00742, EC 6.4.1.2). Catalysed by acetyl-CoA carboxylase, biotin carboxylase subunit: Ana3638_00815; acetyl-CoA carboxylase carboxyl transferase subunit alpha: Ana3638_00805; acetyl-CoA carboxylase biotin carboxyl carrier protein: accB (Ana3638_00825).
- Fumarate <=> (S)-Malate. (S)-Malate <=> Fumarate + H2O (R01082, EC 4.2.1.2). Catalysed by fumarate hydratase subunit alpha: Ana3638_05400; fumarate hydratase subunit beta: Ana3638_05395.
- Acetoacetyl-CoA => Acetyl-CoA. 2 Acetyl-CoA <=> CoA + Acetoacetyl-CoA (R00238, EC 2.3.1.9). Catalysed by acetyl-CoA C-acetyltransferase: Ana3638_01650, Ana3638_07875.
- Acetyl-CoA => Pyruvate. 2 Reduced ferredoxin + Acetyl-CoA + CO2 + 2 H+ <=> 2 Oxidized ferredoxin + Pyruvate + CoA (R01196, EC 1.2.7.1, 1.2.7.11). Catalysed by 2-oxoglutarate/2-oxoacid ferredoxin oxidoreductase subunit beta: Ana3638_18940; pyruvate-ferredoxin/flavodoxin oxidoreductase: nifJ (Ana3638_02025).
- Acetyl-CoA => Pyruvate. Pyruvate + CoA + Oxidized flavodoxin <=> Acetyl-CoA + CO2 + Reduced flavodoxin (R10866, EC 1.2.8.1). Catalysed by pyruvate-ferredoxin/flavodoxin oxidoreductase: nifJ.
- Pyruvate => Phosphoenolpyruvate. ATP + Pyruvate + Orthophosphate <=> AMP + Phosphoenolpyruvate + Diphosphate (R00206, EC 2.7.9.1). Catalysed by pyruvate, orthophosphate dikinase: ppdK (Ana3638_08615).
- Succinyl-CoA => 2-Oxoglutarate. 2 Reduced ferredoxin + Succinyl-CoA + CO2 + 2 H+ <=> 2 Oxidized ferredoxin + 2-Oxoglutarate + CoA (R01197, EC 1.2.7.11, 1.2.7.3). Catalysed by 2-oxoglutarate/2-oxoacid ferredoxin oxidoreductase subunit beta: Ana3638_18940.
- Isocitrate => cis-Aconitate. Isocitrate <=> cis-Aconitate + H2O (R01900, EC 4.2.1.3). Catalysed by aconitate hydratase A / 2-methylisocitrate dehydratase: acnA (Ana3638_09450).
- cis-Aconitate => Citrate. Citrate <=> cis-Aconitate + H2O (R01325, EC 4.2.1.3). Catalysed by aconitate hydratase A / 2-methylisocitrate dehydratase: acnA.
- 10-Formyltetrahydrofolate => 5,10-Methenyltetrahydrofolate. 5,10-Methenyltetrahydrofolate + H2O <=> 10-Formyltetrahydrofolate + H+ (R01655, EC 3.5.4.9). Catalysed by methylenetetrahydrofolate dehydrogenase (NADP+) / methenyltetrahydrofolate cyclohydrolase: folD (Ana3638_16510).
- 5,10-Methenyltetrahydrofolate => 5,10-Methylenetetrahydrofolate. 5,10-Methylenetetrahydrofolate + NADP+ <=> 5,10-Methenyltetrahydrofolate + NADPH (R01220, EC 1.5.1.5). Catalysed by methylenetetrahydrofolate dehydrogenase (NADP+) / methenyltetrahydrofolate cyclohydrolase: folD.

[Modules complete in this genome]
- Phosphate acetyltransferase-acetate kinase pathway, acetyl-CoA => acetate (M00579)
